Organism: Medicago truncatula
Source: MapMan bin assignment (PLAZA 5.0)

Genes assigned to this bin (3):
- Medtr5g064600
- Medtr5g013865
- Medtr4g129710

MapMan bin: Cellular respiration > oxidative phosphorylation > cytochrome c oxidase complex > core components > component COX6b
Identifier: 2.4.5.1.7
Parent bin: Cellular respiration > oxidative phosphorylation > cytochrome c oxidase complex > core components
